AGORA2 Providencia rettgeri Dmel1: genome-scale metabolic model of Providencia rettgeri Dmel1 (version 2.01)
AGORA2 reconstructs the metabolism of human-associated microbes: drafts from KBase/ModelSEED refined with the DEMETER pipeline (Heinken et al. 2023, PMID 36658342).

The model has 2125 reactions, 1985 metabolites and 1321 genes. Metabolites by compartment: cytoplasm 1629, extracellular 178, periplasm 178.
Reactions are grouped by the subsystem they have in other AGORA2 strains.

Subsystems (reactions, genes):
- Transport, periplasmatic: 371, 0
- Exchange/demand reaction: 195, 115
- Glycerophospholipid metabolism: 180, 60
- Fatty acid synthesis: 136, 20
- Nucleotide interconversion: 85, 75
- Cell wall biosynthesis: 37, 32
- Xenobiotics metabolism: 37, 32
- Arginine and proline metabolism: 36, 61
- Valine, leucine, and isoleucine metabolism: 33, 40
- Glycolysis/gluconeogenesis: 33, 48
- Methionine and cysteine metabolism: 32, 56
- Fatty acid oxidation: 31, 21
- Respiration: 31, 30
- Folate metabolism: 30, 32
- Lipopolysaccharide biosynthesis: 30, 35
- Pentose and glucuronate interconversions: 28, 37
- Pyruvate metabolism: 26, 49
- Glycine, serine, alanine, and threonine metabolism: 26, 40
- Citric acid cycle: 25, 43
- Pentose phosphate pathway: 25, 40
- Ubiquinone and other terpenoid-quinone biosynthesis: 24, 18
- Fructose and mannose metabolism: 23, 48
- Flavonoid, isoflavonoid, and polyphenol metabolism: 23, 22
- Pyrimidine synthesis: 23, 18
- NAD metabolism: 21, 27
- Tyrosine metabolism: 19, 32
- Peptide metabolism: 19, 8
- Terpenoid backbone biosynthesis: 19, 18
- Lysine metabolism: 18, 25
- Histidine metabolism: 18, 30
- Pyrimidine catabolism: 17, 19
- Biotin metabolism: 17, 9
- Tryptophan metabolism: 17, 28
- Phenylalanine metabolism: 17, 31
- Miscellaneous: 16, 26
- Aminosugar metabolism: 16, 25
- Glyoxylate and dicarboxylate metabolism: 16, 35
- Inositol phosphate metabolism: 15, 13
- Vitamin B6 metabolism: 15, 21
- Vitamin B12 metabolism: 15, 8
- Propanoate metabolism: 14, 28
- Purine catabolism: 14, 22
- Glutathione metabolism: 13, 19
- Purine synthesis: 13, 17
- Glutamate metabolism: 13, 17
- Vitamin B2 metabolism: 13, 15
- Thiamine metabolism: 12, 20
- Alanine and aspartate metabolism: 12, 25
- Butanoate metabolism: 11, 11
- Sulfur metabolism: 11, 21
- CoA synthesis: 11, 9
- Urea cycle: 10, 15
- Beta-alanine metabolism: 8, 16
- Heme synthesis: 8, 10
- Galactose metabolism: 8, 14
- Ascorbate and aldarate metabolism: 7, 9
- Aminobenzoate degradation: 7, 9
- Sphingolipid metabolism: 7, 5
- Vitamin A metabolism: 7, 8
- Starch and sucrose metabolism: 6, 8
- Methane metabolism: 5, 4
- Nucleotide salvage pathway: 5, 8
- Nucleotide sugar metabolism: 5, 8
- Drug metabolism: 5, 1
- Others: 5, 7
- Cholesterol metabolism: 5, 8
- Unassigned: 5, 11
- Toluene degradation: 4, 3
- Phenylpropanoid biosynthesis: 4, 2
- Bile acid metabolism: 4, 2
- O-glycan degradation: 4, 2
- Zeatin biosynthesis: 3, 4
- Plant polysaccharide degradation: 3, 4
- N-glycan degradation: 3, 4
- Squalene and cholesterol synthesis: 3, 7
- Geraniol degradation: 3, 6
- Nitrogen metabolism: 3, 3
- Fatty acid biosynthesis: 3, 1
- Naphthalene degradation: 3, 3
- Taurine and hypotaurine metabolism: 3, 5
- Isoquinoline alkaloid biosynthesis: 3, 4
- Selenoamino acid metabolism: 3, 6
- ROS detoxification: 3, 6
- Chlorocyclohexane and chlorobenzene degradation: 2, 1
- Steroid metabolism: 2, 2
- Atrazine degradation: 2, 3
- Primary amine metabolism: 2, 1
- tRNA Charging: 2, 3
- Tetrahydrobiopterin metabolism: 2, 2
- Histone phosphorylation: 2, 3
- Limonene and pinene degradation: 2, 3
- D-Arginine and D-ornithine metabolism: 2, 1
- Xylene degradation: 1, 1
- Carbon fixation pathways in prokaryotes: 1, 3
- Tropane, piperidine and pyridine alkaloid biosynthesis: 1, 1
- Glycine, serine and threonine metabolism: 1, 4
- Phosphonate and phosphinate metabolism: 1, 1
- Ether lipid metabolism: 1, 1
- Benzoate degradation: 1, 1
- C5-branched dibasic acid metabolism: 1, 2
- Diphthamide synthesis: 1, 1
- Nicotine degradation: 1, 1
- Arachidonic acid metabolism: 1, 1
- Biosynthesis of siderophore group nonribosomal peptides: 1, 2
- Transport, extracellular: 1, 2
- Cyanoamino acid metabolism: 1, 6
- Aminophosphonate metabolism: 1, 2
- Oxidative phosphorylation: 1, 2
- Phosphatidylinositol phosphate metabolism: 1, 1
- Carbon fixation in photosynthetic organisms: 1, 2
- Bile acid synthesis: 1, 2
- Reactions with no subsystem: 1, 0